Carbohydrate-active enzymes of one genome, by CAZy family (locus or protein name [GenBank protein]).
GlycosylTransferases (GT) in 4 proteins

GT2 (1): WH35_01835 [AOV88129.1]
GT28 (1): WH35_01370 [AOV88093.1]
GT119 (2): WH35_04860 [AOV88385.1]; WH35_01700 [AOV88119.1]

The entry described above is Wolbachia endosymbiont of Drosophila incompta wInc_SM.